EMBL GEMs Nocardia puris NBRC 108233: Cysteine Metabolism
Organism: Nocardia puris NBRC 108233
9 reactions and 16 genes.
The model file names no subsystems; reactions are grouped by the subsystem or pathway that their identifiers have in BiGG, VMH, KEGG or MetaCyc, so a group may be only a fragment of its pathway.

reaction | equation | compartment | EC | gene rule | PMID
Alanyl aminopeptidase (cys-gly) | Cys-Gly + H2O => L-Cysteine + Glycine | cytosol | 3.4.13.18 | WP_067511150.1 or WP_067511534.1 | -
Cysteine Desulfhydrase | L-Cysteine + H2O => Hydrogen sulfide + Ammonium + Pyruvate | cytosol | 4.4.1.8 | WP_067511573.1 | -
Cysteine synthase | O-Acetyl-L-serine + Hydrogen sulfide => Acetate + L-Cysteine + H+ | cytosol | 2.5.1.65 | WP_054811724.1 or WP_067501973.1 or WP_067504239.1 or WP_067506102.1 or WP_067508147.1 or WP_067512634.1 | -
Sulfate adenyltransferase | ATP + GTP + H2O + Sulfate => Adenosine 5'-phosphosulfate + GDP + Phosphate + Diphosphate | cytosol | 2.7.7.4 | WP_067506332.1 or (WP_067502539.1 and WP_067502542.1) | -
Adenylyl-sulfate kinase | Adenosine 5'-phosphosulfate + ATP => ADP + H+ + 3'-Phosphoadenylyl sulfate | cytosol | 2.7.1.25 | WP_067502539.1 and WP_067502542.1 | -
Phosphoadenylyl-sulfate reductase (thioredoxin) | 3'-Phosphoadenylyl sulfate + Reduced thioredoxin => 2 H+ + Adenosine 3',5'-bisphosphate + Sulfite + Oxidized thioredoxin | cytosol | 1.8.4.8 | WP_067502790.1 or WP_067507075.1 or WP_067511979.1 | -
3',5'-bisphosphate nucleotidase | H2O + Adenosine 3',5'-bisphosphate => AMP + Phosphate | cytosol | 3.1.3.7 | - | -
S-sulfo-L-cysteine sulfite lyase | 2 Reduced glutathione + S-Sulfo-L-cysteine => L-Cysteine + Oxidized glutathione + H+ + Sulfite | cytosol | - | - | -
Serine O-acetyltransferase | Acetyl-CoA + L-Serine <=> O-Acetyl-L-serine + CoA | cytosol | 2.3.1.30 | WP_067509466.1 | -